Pinene, camphor and geraniol degradation - Candidatus Nanopelagicus limnae
KEGG pathway abam00907
Organism: Candidatus Nanopelagicus limnae (Prokaryotes > Bacteria > Actinomycetota > Nanopelagicus)
Derived from the reference map by orthology, which does not show that the pathway is active here.
Class: Metabolism > Metabolism of terpenoids and polyketides

Reactions:
- 7-Methyl-3-oxo-6-octenoyl-CoA => 5-Methylhex-4-enoyl-CoA. 7-Methyl-3-oxo-6-octenoyl-CoA + CoA <=> 5-Methylhex-4-enoyl-CoA + Acetyl-CoA (R08091, EC 2.3.1.16). Catalysed by acetyl-CoA acyltransferase: B1s21122_02520.
- 5-Methyl-3-oxo-4-hexenoyl-CoA => 3-Methylcrotonyl-CoA. 5-Methyl-3-oxo-4-hexenoyl-CoA + CoA <=> 3-Methylcrotonyl-CoA + Acetyl-CoA (R08095, EC 2.3.1.16). Catalysed by acetyl-CoA acyltransferase: B1s21122_02520.
- Links (R)-(+)-Citronellal and Citronellate. (R)-(+)-Citronellal + NAD+ + H2O <=> Citronellate + NADH + H+ (R08087, EC 1.2.1.-). Catalysed by citronellol/citronellal dehydrogenase: B1s21122_02630.
- Links (S)-(-)-Citronellal and Citronellate. (S)-(-)-Citronellal + NAD+ + H2O <=> Citronellate + NADH + H+ (R08096, EC 1.2.1.-). Catalysed by citronellol/citronellal dehydrogenase: B1s21122_02630.
- Links beta-Citronellol and (R)-(+)-Citronellal. beta-Citronellol + NAD+ <=> (R)-(+)-Citronellal + NADH + H+ (R10125, EC 1.1.1.-). Catalysed by citronellol/citronellal dehydrogenase: B1s21122_02630.
- Links (-)-Citronellol and (S)-(-)-Citronellal. (-)-Citronellol + NAD+ <=> (S)-(-)-Citronellal + NADH + H+ (R10126, EC 1.1.1.-). Catalysed by citronellol/citronellal dehydrogenase: B1s21122_02630.
